Streptomycin biosynthesis in Pseudomonas juntendi
Subsystem of 2666183.42 (emmamglass/ProbioticsAndWomensHealth), a genome-scale metabolic model of Pseudomonas juntendi. It holds 8 reactions and 15 genes.
The model file names no subsystems; reactions are grouped by the subsystem or pathway that their identifiers have in BiGG, VMH, KEGG or MetaCyc, so a group may be only a fragment of its pathway.
Identifiers like ppun:PP4_43050 are KEGG genes, often of other species, which seem to stand in for this genome's matching genes.

1. Hexokinase, EC 2.7.1.1, 2.7.1.2
   D-Glucose + ATP <-> D-glucose-6-phosphate + ADP + H+  (cytosol)
   Genes: ppun:PP4_43050 or upi:EJG51_007175 or upv:EJN92_03410

2. ATP:streptomycin 6-phosphotransferase, EC 2.7.1.72
   Streptomycin + ATP <-> Streptomycin 6-phosphate + ADP + H+  (cytosol)
   Genes: aby:ABAYE3647 or eoi:ECO111_p1-122

3. Dttp:Alpha-D-Glucose-1-Phosphate Thymidylyltransferase, EC 2.7.7.24
   Glucose-1-phosphate + TTP <-> PPi + dTDPglucose  (cytosol)
   Genes: xyl:ET495_09035 or pput:L483_06465

4. Dtdp-Glucose 4,6-Dehydratase, EC 4.2.1.46
   dTDPglucose -> dTDP-4-oxo-6-deoxy-D-glucose + H2O  (cytosol)
   Genes: ppu:PP_1785

5. dTDP-4-dehydro-6-deoxy-D-glucose 3,5-epimerase, EC 5.1.3.13
   dTDP-4-oxo-6-deoxy-D-glucose <-> dTDP-4-oxo-L-rhamnose  (cytosol)
   Genes: pmon:X969_05060 or ppt:PPS_0258

6. Dtdp-4-Dehydrorhamnose Reductase, EC 1.1.1.133
   NADPH + H+ + dTDP-4-oxo-L-rhamnose <-> dTDP-rhamnose + NADP  (cytosol)
   Genes: ppu:PP_1784 or pmon:X969_00930

7. Myo-Inositol-1(Or 4)-Monophosphatase, EC 3.1.3.25
   Inositol 3-phosphate + H2O -> Phosphate + L-Inositol  (cytosol)
   Genes: svc:STVA_52110 or psv:PVLB_20745

8. myo-Inositol:NAD+ 2-oxidoreductase, EC 1.1.1.18
   NAD + L-Inositol <-> 2-Inosose + NADH + H+  (cytosol)
   Genes: tes:BW730_14080

Genes: ppun:PP4_43050, upi:EJG51_007175, upv:EJN92_03410, ppu:PP_1785, aby:ABAYE3647, eoi:ECO111_p1-122, xyl:ET495_09035, pput:L483_06465, svc:STVA_52110, psv:PVLB_20745, pmon:X969_05060, ppt:PPS_0258, ppu:PP_1784, pmon:X969_00930, tes:BW730_14080